AGORA2 Photorhabdus luminescens BA1: Naphthalene degradation
Organism: Photorhabdus luminescens BA1
4 reactions and 4 genes.
Reactions are grouped by the subsystem they have in other AGORA2 strains.

1. salicylate,NADH:oxygen oxidoreductase, EC 1.14.13.1
   4-Hydroxymethylsalicylate + 2 H+ + NADH + O2 -> 4-Hydroxymethylcatechol + CO2 + H2O + NAD+  (cytoplasm)
   Genes: BA1DRAFT_RS11070 or BA1DRAFT_RS01980
   MetaNetX MNXR74932

2. salicylate,NADH:oxygen oxidoreductase, EC 1.14.13.1
   2 H+ + m-Cresotic acid + NADH + O2 -> 4-Methylcatechol + CO2 + H2O + NAD+  (cytoplasm)
   Genes: BA1DRAFT_RS01980 or BA1DRAFT_RS11070
   MetaNetX MNXR60327

3. Acetyl-CoA:acetoacetyl-CoA transferase, alpha subunit (EC 2.8.3.8), EC 2.8.3.-
   Naphthyl-2-methyl-succinic acid + Succinyl-CoA <-> Naphthyl-2-methyl-succinyl-CoA + Succinate  (cytoplasm)
   Genes: BA1DRAFT_RS00495 and BA1DRAFT_RS00490
   MetaNetX MNXR74912

4. salicylate,NADH:oxygen oxidoreductase, EC 1.14.13.1
   3-Methylsalicylate + 2 H+ + NADH + O2 -> 3-Methylcatechol + CO2 + H2O + NAD+  (cytoplasm)
   Genes: BA1DRAFT_RS11070 or BA1DRAFT_RS01980
   MetaNetX MNXR60320

Genes: BA1DRAFT_RS11070, BA1DRAFT_RS01980, BA1DRAFT_RS00495, BA1DRAFT_RS00490